Organism: Inconstantimicrobium porci. Proteins placed by automatic annotation (unreviewed entries).

Sub-pathway: L-cysteine from L-serine
Step 1 of 2: serine O-acetyltransferase (EC 2.3.1.30). Genes: cysE (FYJ33_09945, A0A7X2T1J1)
  L-serine + acetyl-CoA = O-acetyl-L-serine + CoA [RHEA:24560]
Step 2 of 2: cysteine synthase (EC 2.5.1.47). Genes: cysK (FYJ33_09940, A0A7X2T1Z5)
  O-acetyl-L-serine + hydrogen sulfide = L-cysteine + acetate [RHEA:14829]

Pathway: L-cysteine biosynthesis (amino-acid biosynthesis) in Inconstantimicrobium porci.
